Organism: Solanum tuberosum
Source: MapMan bin assignment (PLAZA 5.0)

Subunit 2 (2):
- LOC102593864 (DNA-directed RNA polymerase III subunit 2-like)
- LOC102600550 (DNA-directed RNA polymerase III subunit 2-like)

MapMan bin: RNA biosynthesis > DNA-dependent RNA polymerase (Pol) complexes > Pol III catalytic components
Identifier: 15.1.3
Parent bin: RNA biosynthesis > DNA-dependent RNA polymerase (Pol) complexes
Child terms with annotated genes: RNA biosynthesis > DNA-dependent RNA polymerase (Pol) complexes > Pol III catalytic components > subunit 2 (2)
